adenine and adenosine salvage III in Corynebacterium pseudopelargi
Subsystem of Corynebacterium-Pseudopelargi (paromita98/RECONSTRUCTION-OF-GENOME-SCALE-METABOLIC-MODEL), a genome-scale metabolic model of Corynebacterium pseudopelargi. It holds 20 reactions and 2 genes.

- H2O + H+ + Adenosine => NH3 + Inosine in the cytosol. Adenosine aminohydrolase (EC 3.5.4.4), encoded by NZ_CP033898_1_824183_824887. KEGG R01560; MetaNetX MNXR95432.
- Phosphate + Inosine <=> Ribose 1-phosphate + HYXN in the cytosol. inosine:phosphate alpha-D-ribosyltransferase (EC 2.4.2.1), no gene assigned. KEGG R01863; MetaNetX MNXR103347.
- PRPP + HYXN => PPi + H+ + IMP in the cytosol. IMP:diphosphate phospho-D-ribosyltransferase (EC 2.4.2.8), no gene assigned. KEGG R01132; MetaNetX MNXR100752.
- Phosphate + Deoxyinosine <=> HYXN + deoxyribose-1-phosphate in the cytosol. Deoxyinosine:orthophosphate ribosyltransferase (EC 2.4.2.1), no gene assigned. KEGG R02748; MetaNetX MNXR103348.
- Phosphate + Deoxyguanosine <=> Guanine + deoxyribose-1-phosphate in the cytosol. Deoxyguanosine:orthophosphate ribosyltransferase (EC 2.4.2.1), no gene assigned. KEGG R01969; MetaNetX MNXR103346.
- PRPP + Guanine => PPi + H+ + GMP in the cytosol. GMP:diphosphate 5-phospho-alpha-D-ribosyltransferase (EC 2.4.2.7), encoded by NZ_CP033898_1_1080890_1081426. KEGG R01229; MetaNetX MNXR100409.
- Phosphate + Guanosine <=> Ribose 1-phosphate + Guanine in the cytosol. guanosine:phosphate alpha-D-ribosyltransferase (EC 2.4.2.1), no gene assigned. KEGG R02147; MetaNetX MNXR103345.
- Phosphate + Adenosine <=> Adenine + Ribose 1-phosphate in the cytosol. Adenosine:phosphate alpha-D-ribosyltransferase (EC 2.4.2.1), no gene assigned. KEGG R01561; MetaNetX MNXR103343.
- Adenine + PRPP => PPi + H+ + AMP in the cytosol. AMP:diphosphate phospho-D-ribosyltransferase (EC 2.4.2.7), encoded by NZ_CP033898_1_1080890_1081426. KEGG R00190; MetaNetX MNXR95482.
- Phosphate + Deoxyadenosine <=> Adenine + deoxyribose-1-phosphate in the cytosol. Deoxyadenosine:orthophosphate ribosyltransferase (EC 2.4.2.1), no gene assigned. KEGG R02557; MetaNetX MNXR103344.
- Phosphate + Deoxyuridine <=> Uracil + deoxyribose-1-phosphate in the cytosol. deoxyuridine:orthophosphate 2-deoxy-D-ribosyltransferase (EC 2.4.2.1), no gene assigned. KEGG R02484; MetaNetX MNXR97818.
- Phosphate + Nebularine <=> Ribose 1-phosphate + Purine in the cytosol. purine-nucleoside:phosphate ribosyltransferase (EC 2.4.2.1), no gene assigned. KEGG R08368; MetaNetX MNXR103350.
- Phosphate + N-Ribosylnicotinamide => H+ + Ribose 1-phosphate + Nicotinamide in the cytosol. N-Ribosylnicotinamide:orthophosphate ribosyltransferase (EC 2.4.2.1), no gene assigned. KEGG R02294; MetaNetX MNXR103048.
- Phosphate + Nicotinate D-ribonucleoside => H+ + Ribose 1-phosphate + Niacin in the cytosol. Nicotinate D-ribonucleoside:orthophosphate ribosyltransferase (EC 2.4.2.1), no gene assigned. KEGG R02295; MetaNetX MNXR102011.
- Phosphate + Xanthosine => Ribose 1-phosphate + XAN in the cytosol. Xanthosine:orthophosphate ribosyltransferase (EC 2.4.2.1), no gene assigned. KEGG R02297; MetaNetX MNXR103349.
- PRPP + XAN => PPi + H+ + XMP in the cytosol. XMP:pyrophosphate phosphoribosyltransferase (EC 2.4.2.8), no gene assigned. KEGG R02142; MetaNetX MNXR105243.
- H2O + H+ + Deoxyadenosine => NH3 + Deoxyinosine in the cytosol. Deoxyadenosine aminohydrolase (EC 3.5.4.4), encoded by NZ_CP033898_1_824183_824887. KEGG R02556; MetaNetX MNXR97076.
- PRPP + Mercaptopurine <=> PPi + 6-Thioinosine 5'-monophosphate in the cytosol. 6-thioinosine 5'-monophosphate:diphosphate phospho-D-ribosyltransferase (EC 2.4.2.8), no gene assigned. KEGG R08237; MetaNetX MNXR95099.
- PRPP + 6-Methylmercaptopurine => PPi + 6-Methylthioinosine-5'-monophosphate in the cytosol. 6-methylthiopurine 5'-monophosphate ribonucleotide:diphosphate phospho-D-ribosyltransferase (EC 2.4.2.8), no gene assigned. KEGG R08238; MetaNetX MNXR111796.
- PRPP + Thioguanine <=> PPi + 6-Thioguanosine monophosphate in the cytosol. 6-thioguanosine monophosphate:diphosphate phospho-D-ribosyltransferase (EC 2.4.2.8), no gene assigned. KEGG R08245; MetaNetX MNXR104799.

Genes: NZ_CP033898_1_1080890_1081426, NZ_CP033898_1_824183_824887